FMN biosynthesis in Pseudonocardia oroxyli

Class: Cofactor biosynthesis. Proteins placed by automatic annotation (unreviewed entries).

Sub-pathway: FMN from riboflavin (ATP route)
Step 1 of 1: riboflavin kinase (EC 2.7.1.26); FAD synthase (EC 2.7.7.2). Genes: SAMN05216377_104254 (A0A1G7K6B9)
  riboflavin + ATP = FMN + ADP + H(+) [RHEA:14357]
  FMN + ATP + H(+) = FAD + diphosphate [RHEA:17237]
